# Glycine, serine and threonine metabolism - Pseudomonas salmasensis
KEGG pathway psam00260
Organism: Pseudomonas salmasensis (Prokaryotes > Bacteria > other Gammaproteobacteria > Pseudomonas)
Genes are placed on KEGG's reference pathway by orthology. The organism may not use every step.
Only part of this genome's gene assignments is listed here.
Class: Metabolism > Amino acid metabolism

Serine is derived from 3-phospho-D-glycerate, an intermediate of glycolysis, and glycine is derived from serine. Threonine is an essential amino acid, which animals cannot synthesize. In bacteria and plants, threonine is derived from aspartate.

Betaine degradation, bacteria, betaine => pyruvate (module M00975, complete in this genome):
Step 1: Betaine => N,N-Dimethylglycine. Betaine + NADH + H+ + Oxygen <=> N,N-Dimethylglycine + NAD+ + Formaldehyde + H2O (R13016, EC 1.14.13.251). Catalysed by glycine betaine monooxygenase A: gbcA (HU731_013400); glycine betaine monooxygenase B: gbcB (HU731_013395).
Step 2: N,N-Dimethylglycine => Sarcosine. N,N-Dimethylglycine + 2 Oxidized ferredoxin + H2O <=> Sarcosine + Formaldehyde + 2 Reduced ferredoxin + 2 H+ (R13028, EC 1.5.7.3). Catalysed by N,N-dimethylglycine/sarcosine dehydrogenase: dgcA (HU731_013430); N,N-dimethylglycine/sarcosine dehydrogenase ferredoxin subunit: dgcB (HU731_013425).
Step 3: Sarcosine => Glycine. Sarcosine + H2O + Oxygen <=> Glycine + Formaldehyde + Hydrogen peroxide (R00610, EC 1.5.3.1). Catalysed by sarcosine oxidase, subunit alpha: HU731_013360; sarcosine oxidase, subunit beta: HU731_013370; sarcosine oxidase, subunit delta: HU731_013365; sarcosine oxidase, subunit gamma: HU731_013355. Alternatively: Sarcosine + Tetrahydrofolate + Oxygen <=> Glycine + 5,10-Methylenetetrahydrofolate + Hydrogen peroxide (R12967, EC 1.5.3.24). Catalysed by sarcosine oxidase, subunit alpha: HU731_013360; sarcosine oxidase, subunit beta: HU731_013370; sarcosine oxidase, subunit delta: HU731_013365; sarcosine oxidase, subunit gamma: HU731_013355. Alternatively: Sarcosine + 2 Oxidized ferredoxin + H2O <=> Glycine + Formaldehyde + 2 Reduced ferredoxin + 2 H+ (R13029, EC 1.5.7.3). Catalysed by N,N-dimethylglycine/sarcosine dehydrogenase: dgcA; N,N-dimethylglycine/sarcosine dehydrogenase ferredoxin subunit: dgcB.
Step 4: Glycine <=> L-Serine. 5,10-Methylenetetrahydrofolate + Glycine + H2O <=> Tetrahydrofolate + L-Serine (R00945, EC 2.1.2.1). Catalysed by glycine hydroxymethyltransferase: HU731_009635, HU731_011730, HU731_013375.
Step 5: L-Serine => Pyruvate. L-Serine <=> Pyruvate + Ammonia (R00220, EC 4.3.1.17, 4.3.1.19). Catalysed by L-serine dehydratase: HU731_009580, HU731_013495, HU731_021280; threonine dehydratase: ilvA (HU731_014465).

Threonine biosynthesis, aspartate => homoserine => threonine (module M00018, complete in this genome):
Step 1: L-Aspartate => 4-Phospho-L-aspartate. ATP + L-Aspartate <=> ADP + 4-Phospho-L-aspartate (R00480, EC 2.7.2.4). Catalysed by aspartate kinase: HU731_008915.
Step 2: 4-Phospho-L-aspartate => L-Aspartate 4-semialdehyde. L-Aspartate 4-semialdehyde + Orthophosphate + NADP+ <=> 4-Phospho-L-aspartate + NADPH + H+ (R02291, EC 1.2.1.11). Catalysed by aspartate-semialdehyde dehydrogenase: asd (HU731_006020).
Step 3: L-Aspartate 4-semialdehyde <=> L-Homoserine. L-Homoserine + NAD+ <=> L-Aspartate 4-semialdehyde + NADH + H+ (R01773, EC 1.1.1.3). Catalysed by homoserine dehydrogenase: HU731_010255. Alternatively: L-Homoserine + NADP+ <=> L-Aspartate 4-semialdehyde + NADPH + H+ (R01775, EC 1.1.1.3). Catalysed by homoserine dehydrogenase: HU731_010255.
Step 4: L-Homoserine => O-Phospho-L-homoserine. ATP + L-Homoserine <=> ADP + O-Phospho-L-homoserine (R01771, EC 2.7.1.39). Catalysed by phosphoserine / homoserine phosphotransferase: thrH (HU731_008275); homoserine kinase type II: HU731_016455.
Step 5: O-Phospho-L-homoserine => L-Threonine. O-Phospho-L-homoserine + H2O <=> L-Threonine + Orthophosphate (R01466, EC 4.2.3.1). Catalysed by threonine synthase: thrC (HU731_010250).

Serine biosynthesis, glycerate-3P => serine (module M00020, complete in this genome):
Step 1: 3-Phospho-D-glycerate <=> 3-Phosphonooxypyruvate. 3-Phospho-D-glycerate + NAD+ <=> 3-Phosphonooxypyruvate + NADH + H+ (R01513, EC 1.1.1.95). Catalysed by D-3-phosphoglycerate dehydrogenase / 2-oxoglutarate reductase: serA (HU731_014500).
Step 2: 3-Phosphonooxypyruvate <=> O-Phospho-L-serine. O-Phospho-L-serine + 2-Oxoglutarate <=> 3-Phosphonooxypyruvate + L-Glutamate (R04173, EC 2.6.1.52). Catalysed by phosphoserine aminotransferase: HU731_014255, serC (HU731_024175).
Step 3: O-Phospho-L-serine => L-Serine. O-Phospho-L-serine + H2O <=> L-Serine + Orthophosphate (R00582, EC 3.1.3.3). Catalysed by phosphoserine phosphatase: serB (HU731_018540); phosphoserine / homoserine phosphotransferase: thrH.

Betaine biosynthesis, choline => betaine (module M00555, complete in this genome):
Step 1: Choline => Betaine aldehyde. Choline + Acceptor <=> Betaine aldehyde + Reduced acceptor (R01025, EC 1.1.99.1). Catalysed by choline dehydrogenase: betA (HU731_013530).
Step 2: Betaine aldehyde => Betaine. Betaine aldehyde + NAD+ + H2O <=> Betaine + NADH + 2 H+ (R02565, EC 1.2.1.8). Catalysed by betaine-aldehyde dehydrogenase: betB (HU731_013525). Alternatively: Betaine aldehyde + NADP+ + H2O <=> Betaine + NADPH + 2 H+ (R02566, EC 1.2.1.8). Catalysed by betaine-aldehyde dehydrogenase: betB.

Glycine cleavage system (module M00621, complete in this genome):
Step 1: Glycine + Lipoylprotein <=> [Protein]-S8-aminomethyldihydrolipoyllysine + CO2 (R03425, EC 1.4.4.2). Catalysed by glycine cleavage system P protein (glycine dehydrogenase): gcvP (HU731_009575).
Step 2: [Protein]-S8-aminomethyldihydrolipoyllysine + Tetrahydrofolate <=> Dihydrolipoylprotein + 5,10-Methylenetetrahydrofolate + Ammonia (R04125, EC 2.1.2.10). Catalysed by glycine cleavage system T protein (aminomethyltransferase): gcvT (HU731_009585), gcvT (HU731_014720).
Step 3: Dihydrolipoylprotein => Lipoylprotein. Dihydrolipoylprotein + NAD+ <=> Lipoylprotein + NADH + H+ (R03815, EC 1.8.1.4). Catalysed by dihydrolipoyl dehydrogenase: lpdA (HU731_005125), lpdA (HU731_024960).
Step 4: From the substrate of step 2: Glycine + Tetrahydrofolate => Ammonia + 5,10-Methylenetetrahydrofolate. Glycine + Tetrahydrofolate + NAD+ <=> 5,10-Methylenetetrahydrofolate + Ammonia + CO2 + NADH + H+ (R01221, EC 1.4.1.27). Catalysed by glycine cleavage system P protein (glycine dehydrogenase): gcvP; dihydrolipoyl dehydrogenase: lpdA; glycine cleavage system T protein (aminomethyltransferase): gcvT; glycine cleavage system H protein: gcvH (HU731_009570), gcvH (HU731_014715).

Cysteine biosynthesis, homocysteine + serine => cysteine (module M00338, complete in this genome):
Step 1: L-Serine + L-Homocysteine => L-Cystathionine. L-Serine + L-Homocysteine <=> L-Cystathionine + H2O (R01290, EC 4.2.1.22). Catalysed by cystathionine beta-synthase: HU731_002625.
Step 2: L-Cystathionine <=> L-Cysteine. L-Cystathionine + H2O <=> L-Cysteine + Ammonia + 2-Oxobutanoate (R01001, EC 4.4.1.1). Catalysed by cystathionine gamma-lyase: HU731_002630.

Further reactions:
- L-Aspartate 4-semialdehyde => L-2,4-Diaminobutanoate. L-Glutamate + L-Aspartate 4-semialdehyde <=> 2-Oxoglutarate + L-2,4-Diaminobutanoate (R06977, EC 2.6.1.76). Catalysed by diaminobutyrate-2-oxoglutarate transaminase: ectB (HU731_006575), HU731_006950.
- L-Threonine <=> Glycine. L-Threonine <=> Glycine + Acetaldehyde (R00751, EC 4.1.2.48). Catalysed by threonine aldolase: ltaE (HU731_008925), HU731_013385.
- Glycine <=> L-Allothreonine. L-Allothreonine <=> Glycine + Acetaldehyde (R06171, EC 4.1.2.48). Catalysed by threonine aldolase: ltaE, HU731_013385.
- L-Threonine => 2-Oxobutanoate. L-Threonine <=> 2-Oxobutanoate + Ammonia (R00996, EC 4.3.1.19). Catalysed by threonine dehydratase: ilvA.
- L-Serine <=> D-Serine (R00589, EC 5.1.1.10). Catalysed by amino-acid racemase: HU731_001445.
- L-Serine => L-Cysteine. L-Serine + Hydrogen sulfide <=> L-Cysteine + H2O (R00891, EC 4.2.1.22). Catalysed by cystathionine beta-synthase: HU731_002625.
- L-Serine => Phosphatidylserine. CDP-diacylglycerol + L-Serine <=> CMP + Phosphatidylserine (R01800, EC 2.7.8.8). Catalysed by CDP-diacylglycerol---serine O-phosphatidyltransferase: pssA (HU731_001275); CDP-diacylglycerol---serine O-phosphatidyltransferase: pssA (HU731_011275).
- L-Serine => L-Tryptophan. L-Serine + Indoleglycerol phosphate <=> L-Tryptophan + D-Glyceraldehyde 3-phosphate + H2O (R02722, EC 4.2.1.20). Catalysed by tryptophan synthase alpha chain: trpA (HU731_016250); tryptophan synthase beta chain: trpB (HU731_016255).
- D-Glycerate <=> Hydroxypyruvate. D-Glycerate + NAD+ <=> Hydroxypyruvate + NADH + H+ (R01388, EC 1.1.1.29, 1.1.1.81). Catalysed by glycerate dehydrogenase: HU731_020675; glyoxylate/hydroxypyruvate/2-ketogluconate reductase: HU731_020895.
- D-Glycerate <=> Hydroxypyruvate. D-Glycerate + NADP+ <=> Hydroxypyruvate + NADPH + H+ (R01392, EC 1.1.1.79, 1.1.1.81). Catalysed by glyoxylate/hydroxypyruvate/2-ketogluconate reductase: HU731_020895.
- D-Glycerate => 2-Phospho-D-glycerate. D-Glycerate + ATP <=> 2-Phospho-D-glycerate + ADP (R08572, EC 2.7.1.165). Catalysed by glycerate 2-kinase: HU731_001940; glycerate 2-kinase: HU731_024850.
- 2-Phospho-D-glycerate <=> 3-Phospho-D-glycerate (R01518, EC 5.4.2.12). Catalysed by 2,3-bisphosphoglycerate-independent phosphoglycerate mutase: gpmI (HU731_017750).

Modules complete in this genome:
- Serine biosynthesis, glycerate-3P => serine (M00020)
- Cysteine biosynthesis, homocysteine + serine => cysteine (M00338)
- Threonine biosynthesis, aspartate => homoserine => threonine (M00018)
- Betaine biosynthesis, choline => betaine (M00555)
- Glycine cleavage system (M00621)
- Betaine degradation, bacteria, betaine => pyruvate (M00975)
